IMP biosynthesis via de novo pathway in Aureibacillus halotolerans

Class: Purine metabolism. Proteins placed by automatic annotation (unreviewed entries).

Sub-pathway: IMP from 5-formamido-1-(5-phospho-D-ribosyl)imidazole-4-carboxamide
Step 1 of 1: IMP cyclohydrolase (EC 3.5.4.10); phosphoribosylaminoimidazolecarboxamide formyltransferase (EC 2.1.2.3). Genes: purH (EV213_12617, A0A4R6TQH3)
  IMP + H2O = 5-formamido-1-(5-phospho-D-ribosyl)imidazole-4-carboxamide [RHEA:18445]
  (6R)-10-formyltetrahydrofolate + 5-amino-1-(5-phospho-beta-D-ribosyl)imidazole-4-carboxamide = 5-formamido-1-(5-phospho-D-ribosyl)imidazole-4-carboxamide + (6S)-5,6,7,8-tetrahydrofolate [RHEA:22192]

Sub-pathway: N(1)-(5-phospho-D-ribosyl)glycinamide from 5-phospho-alpha-D-ribose 1-diphosphate
Step 1 of 2: amidophosphoribosyltransferase (EC 2.4.2.14). Genes: purF (EV213_12614, A0A4R6TPN9)
  5-phospho-beta-D-ribosylamine + L-glutamate + diphosphate = 5-phospho-alpha-D-ribose 1-diphosphate + L-glutamine + H2O [RHEA:14905]
Step 2 of 2: phosphoribosylamine--glycine ligase (EC 6.3.4.13). Genes: purD (EV213_12618, A0A4R6TSK2)
  5-phospho-beta-D-ribosylamine + glycine + ATP = N(1)-(5-phospho-beta-D-ribosyl)glycinamide + ADP + phosphate + H(+) [RHEA:17453]

Sub-pathway: N(2)-formyl-N(1)-(5-phospho-D-ribosyl)glycinamide from N(1)-(5-phospho-D-ribosyl)glycinamide (10-formyl THF route)
Step 1 of 1: phosphoribosylglycinamide formyltransferase 1 (EC 2.1.2.2). Genes: purN (EV213_12616, A0A4R6TPQ5)
  N(1)-(5-phospho-beta-D-ribosyl)glycinamide + (6R)-10-formyltetrahydrofolate = N(2)-formyl-N(1)-(5-phospho-beta-D-ribosyl)glycinamide + (6S)-5,6,7,8-tetrahydrofolate + H(+) [RHEA:15053]

Sub-pathway: 5-amino-1-(5-phospho-D-ribosyl)imidazole from N(2)-formyl-N(1)-(5-phospho-D-ribosyl)glycinamide
Step 1 of 2: phosphoribosylformylglycinamidine synthase (EC 6.3.5.3). Genes: purS (EV213_12611, A0A4R6TUH1), purL (EV213_12613, A0A4V3D4A5)
  N(2)-formyl-N(1)-(5-phospho-beta-D-ribosyl)glycinamide + L-glutamine + ATP + H2O = 2-formamido-N(1)-(5-O-phospho-beta-D-ribosyl)acetamidine + L-glutamate + ADP + phosphate + H(+) [RHEA:17129]
Step 1 of 2: phosphoribosylformylglycinamidine synthase (EC 6.3.5.3); glutaminase (EC 3.5.1.2). Genes: purQ (EV213_12612, A0A4R6TQV7)
  N(2)-formyl-N(1)-(5-phospho-beta-D-ribosyl)glycinamide + L-glutamine + ATP + H2O = 2-formamido-N(1)-(5-O-phospho-beta-D-ribosyl)acetamidine + L-glutamate + ADP + phosphate + H(+) [RHEA:17129]
  L-glutamine + H2O = L-glutamate + NH4(+) [RHEA:15889]
Step 2 of 2: phosphoribosylformylglycinamidine cyclo-ligase (EC 6.3.3.1). Genes: purM (EV213_12615, A0A4R6TTP4)
  2-formamido-N(1)-(5-O-phospho-beta-D-ribosyl)acetamidine + ATP = 5-amino-1-(5-phospho-beta-D-ribosyl)imidazole + ADP + phosphate + H(+) [RHEA:23032]

Sub-pathway: 5-amino-1-(5-phospho-D-ribosyl)imidazole-4-carboxylate from 5-amino-1-(5-phospho-D-ribosyl)imidazole (N5-CAIR route)
Step 1 of 2: 5-(carboxyamino)imidazole ribonucleotide synthase (EC 6.3.4.18). Genes: purK (EV213_1268, A0A4R6TSJ1)
  5-amino-1-(5-phospho-beta-D-ribosyl)imidazole + hydrogencarbonate + ATP = 5-carboxyamino-1-(5-phospho-D-ribosyl)imidazole + ADP + phosphate + 2 H(+) [RHEA:19317]
Step 2 of 2: 5-(carboxyamino)imidazole ribonucleotide mutase (EC 5.4.99.18). Genes: purE (EV213_1267, A0A4R6TQG2)
  5-carboxyamino-1-(5-phospho-D-ribosyl)imidazole + H(+) = 5-amino-1-(5-phospho-D-ribosyl)imidazole-4-carboxylate [RHEA:13193]

Sub-pathway: 5-amino-1-(5-phospho-D-ribosyl)imidazole-4-carboxamide from 5-amino-1-(5-phospho-D-ribosyl)imidazole-4-carboxylate
Step 1 of 2: phosphoribosylaminoimidazolesuccinocarboxamide synthase (EC 6.3.2.6). Genes: purC (EV213_12610, A0A4R6TXA5)
  5-amino-1-(5-phospho-D-ribosyl)imidazole-4-carboxylate + L-aspartate + ATP = (2S)-2-[5-amino-1-(5-phospho-beta-D-ribosyl)imidazole-4-carboxamido]succinate + ADP + phosphate + 2 H(+) [RHEA:22628]
Step 2 of 2: adenylosuccinate lyase (EC 4.3.2.2). Genes: EV213_1269 (A0A4R6TTB4)
  N(6)-(1,2-dicarboxyethyl)-AMP = fumarate + AMP [RHEA:16853]
  (2S)-2-[5-amino-1-(5-phospho-beta-D-ribosyl)imidazole-4-carboxamido]succinate = 5-amino-1-(5-phospho-beta-D-ribosyl)imidazole-4-carboxamide + fumarate [RHEA:23920]

Sub-pathway: formate from 10-formyl-5,6,7,8-tetrahydrofolate
Step 1 of 1: formyltetrahydrofolate deformylase (EC 3.5.1.10). Genes: purU (EV213_12117, A0A4R6TVC9)
  (6R)-10-formyltetrahydrofolate + H2O = (6S)-5,6,7,8-tetrahydrofolate + formate + H(+) [RHEA:19833]
